O-Antigen nucleotide sugar biosynthesis - Vogesella sp. XCS3
KEGG pathway vox00541
Organism: Vogesella sp. XCS3 (Prokaryotes > Bacteria > Betaproteobacteria > Vogesella)
Projected from a reference pathway through KEGG orthologs, so not all of it need apply to this organism.
Only part of this genome's gene assignments is listed here.
Class: Metabolism > Glycan biosynthesis and metabolism

## ADP-LDmanHep biosynthesis, sedoheptulose-7P => ADP-LDmanHep (module M00064, complete in this genome)
(1) Sedoheptulose 7-phosphate => D-glycero-beta-D-manno-Heptose 7-phosphate. Reaction R05645.
(2) D-glycero-beta-D-manno-Heptose 7-phosphate => D-glycero-beta-D-manno-Heptose 1,7-bisphosphate. ATP + D-glycero-beta-D-manno-Heptose 7-phosphate <=> ADP + D-glycero-beta-D-manno-Heptose 1,7-bisphosphate (R05646, EC 2.7.1.167). Catalysed by D-glycero-beta-D-manno-heptose-7-phosphate kinase: rfaE1 (LCH97_00115).
(3) D-glycero-beta-D-manno-Heptose 1,7-bisphosphate => D-glycero-beta-D-manno-Heptose 1-phosphate. D-glycero-beta-D-manno-Heptose 1,7-bisphosphate + H2O <=> D-glycero-beta-D-manno-Heptose 1-phosphate + Orthophosphate (R05647, EC 3.1.3.82). Catalysed by D-glycero-D-manno-heptose 1,7-bisphosphate phosphatase: gmhB (LCH97_17455).
(4) D-glycero-beta-D-manno-Heptose 1-phosphate => ADP-D-glycero-beta-D-manno-heptose. ATP + D-glycero-beta-D-manno-Heptose 1-phosphate <=> Diphosphate + ADP-D-glycero-beta-D-manno-heptose (R05644, EC 2.7.7.70). Catalysed by D-glycero-beta-D-manno-heptose 1-phosphate adenylyltransferase: rfaE2 (LCH97_12010).
(5) ADP-D-glycero-beta-D-manno-heptose <=> ADP-L-glycero-beta-D-manno-heptose (R05176, EC 5.1.3.20). Catalysed by ADP-L-glycero-D-manno-heptose 6-epimerase: rfaD (LCH97_00125).

## dTDP-L-Rha biosynthesis, Glc-1P => dTDP-L-Rha (module M00793, complete in this genome)
(1) D-Glucose 1-phosphate => dTDP-glucose. dTTP + D-Glucose 1-phosphate <=> Diphosphate + dTDP-glucose (R02328, EC 2.7.7.24). Catalysed by glucose-1-phosphate thymidylyltransferase: rfbA (LCH97_11675).
(2) dTDP-glucose => dTDP-4-oxo-6-deoxy-D-glucose. dTDP-glucose <=> dTDP-4-oxo-6-deoxy-D-glucose + H2O (R06513, EC 4.2.1.46). Catalysed by dTDP-glucose 4,6-dehydratase: rfbB (LCH97_11685).
(3) dTDP-4-oxo-6-deoxy-D-glucose <=> dTDP-4-dehydro-beta-L-rhamnose (R06514, EC 5.1.3.13). Catalysed by dTDP-4-dehydrorhamnose 3,5-epimerase: rfbC (LCH97_11670).
(4) dTDP-4-dehydro-beta-L-rhamnose => dTDP-L-rhamnose. dTDP-L-rhamnose + NADP+ <=> dTDP-4-dehydro-beta-L-rhamnose + NADPH + H+ (R02777, EC 1.1.1.133). Catalysed by dTDP-4-dehydrorhamnose reductase: rfbD (LCH97_11680).

## CMP-KDO biosynthesis, ribulose-5P => CMP-KDO (module M00063, complete in this genome)
(1) D-Ribulose 5-phosphate <=> D-Arabinose 5-phosphate. Reaction R01530.
(2) D-Arabinose 5-phosphate => 3-Deoxy-D-manno-octulosonate 8-phosphate. 3-Deoxy-D-manno-octulosonate 8-phosphate + Orthophosphate <=> Phosphoenolpyruvate + D-Arabinose 5-phosphate + H2O (R03254, EC 2.5.1.55). Catalysed by 2-dehydro-3-deoxyphosphooctonate aldolase (KDO 8-P synthase): kdsA (LCH97_08195).
(3) 3-Deoxy-D-manno-octulosonate 8-phosphate => 3-Deoxy-D-manno-octulosonate. 3-Deoxy-D-manno-octulosonate 8-phosphate + H2O <=> 3-Deoxy-D-manno-octulosonate + Orthophosphate (R03350, EC 3.1.3.45). Catalysed by 3-deoxy-D-manno-octulosonate 8-phosphate phosphatase (KDO 8-P phosphatase): kdsC (LCH97_17035).
(4) 3-Deoxy-D-manno-octulosonate => CMP-3-deoxy-D-manno-octulosonate. CTP + 3-Deoxy-D-manno-octulosonate <=> Diphosphate + CMP-3-deoxy-D-manno-octulosonate (R03351, EC 2.7.7.38). Catalysed by 3-deoxy-manno-octulosonate cytidylyltransferase (CMP-KDO synthetase): kdsB (LCH97_08630).

## GDP-L-Col biosynthesis, GDP-Man => GDP-L-Col (module M01017, complete in this genome)
(1) GDP-mannose => GDP-4-dehydro-6-deoxy-D-mannose. GDP-mannose <=> GDP-4-dehydro-6-deoxy-D-mannose + H2O (R00888, EC 4.2.1.47). Catalysed by GDPmannose 4,6-dehydratase: gmd (LCH97_15625).
(2) GDP-4-dehydro-6-deoxy-D-mannose => GDP-4-dehydro-3,6-dideoxy-alpha-D-mannose. GDP-4-dehydro-6-deoxy-D-mannose + L-Glutamate <=> GDP-4-dehydro-3,6-dideoxy-alpha-D-mannose + 2-Oxoglutarate + Ammonia (R11409, EC 4.2.1.168). Catalysed by GDP-4-dehydro-6-deoxy-alpha-D-mannose 3-dehydratase: LCH97_15635.
(3) GDP-4-dehydro-3,6-dideoxy-alpha-D-mannose => GDP-beta-L-colitose. Reaction R10420 or R10421.

## CDP-Abe biosynthesis, Glc-1P => CDP-Abe (module M01030, partly present)
(1) D-Glucose 1-phosphate <=> CDP-glucose. CTP + D-Glucose 1-phosphate <=> Diphosphate + CDP-glucose (R00956, EC 2.7.7.33). Catalysed by glucose-1-phosphate cytidylyltransferase: rfbF (LCH97_15645).
(2) CDP-glucose => CDP-4-dehydro-6-deoxy-D-glucose. CDP-glucose <=> CDP-4-dehydro-6-deoxy-D-glucose + H2O (R02426, EC 4.2.1.45). Catalysed by CDP-glucose 4,6-dehydratase: rfbG (LCH97_15650).
(3) CDP-4-dehydro-6-deoxy-D-glucose => CDP-4-dehydro-3,6-dideoxy-D-glucose. CDP-4-dehydro-3,6-dideoxy-D-glucose + NAD+ + H2O <=> CDP-4-dehydro-6-deoxy-D-glucose + NADH + H+ (R03391, EC 1.17.1.1). Catalysed by CDP-4-dehydro-6-deoxyglucose reductase, E1: rfbH (LCH97_15655). Alternatively: CDP-4-dehydro-3,6-dideoxy-D-glucose + NADP+ + H2O <=> CDP-4-dehydro-6-deoxy-D-glucose + NADPH + H+ (R03392, EC 1.17.1.1). Catalysed by CDP-4-dehydro-6-deoxyglucose reductase, E1: rfbH.
(4) CDP-4-dehydro-3,6-dideoxy-D-glucose => CDP-abequose. Reaction R08711.

## Further reactions
- D-glycero-alpha-D-manno-Heptose 1,7-bisphosphate => D-glycero-alpha-D-manno-Heptose 1-phosphate. D-glycero-alpha-D-manno-Heptose 1,7-bisphosphate + H2O <=> D-glycero-alpha-D-manno-Heptose 1-phosphate + Orthophosphate (R09771, EC 3.1.3.83). Catalysed by D-glycero-D-manno-heptose 1,7-bisphosphate phosphatase: gmhB.
- D-Mannose 1-phosphate <=> GDP-mannose. GTP + D-Mannose 1-phosphate <=> Diphosphate + GDP-mannose (R00885, EC 2.7.7.13). Catalysed by mannose-1-phosphate guanylyltransferase / mannose-6-phosphate isomerase: LCH97_15620.
- D-Glucose 1-phosphate <=> UDP-glucose. UTP + D-Glucose 1-phosphate <=> Diphosphate + UDP-glucose (R00289, EC 2.7.7.9). Catalysed by UTP--glucose-1-phosphate uridylyltransferase: galU (LCH97_10040).
- N-Acetyl-alpha-D-glucosamine 1-phosphate => UDP-N-acetyl-alpha-D-glucosamine. UTP + N-Acetyl-alpha-D-glucosamine 1-phosphate <=> Diphosphate + UDP-N-acetyl-alpha-D-glucosamine (R00416, EC 2.7.7.23). Catalysed by bifunctional UDP-N-acetylglucosamine pyrophosphorylase / glucosamine-1-phosphate N-acetyltransferase: glmU (LCH97_14225).

## Modules complete in this genome
- CMP-KDO biosynthesis, ribulose-5P => CMP-KDO (M00063)
- ADP-LDmanHep biosynthesis, sedoheptulose-7P => ADP-LDmanHep (M00064)
- dTDP-L-Rha biosynthesis, Glc-1P => dTDP-L-Rha (M00793)
- GDP-L-Col biosynthesis, GDP-Man => GDP-L-Col (M01017)
